Organism: Propionibacterium ruminifibrarum. Proteins placed by automatic annotation (unreviewed entries).

Sub-pathway: ppGpp from GTP
Step 1 of 2: GTP diphosphokinase (EC 2.7.6.5). Genes: PROPJV5_0070 (A0A375I0G9)
  GTP + ATP = guanosine 3'-diphosphate 5'-triphosphate + AMP [RHEA:22088]

Pathway: ppGpp biosynthesis (purine metabolism) in Propionibacterium ruminifibrarum.
